A KEGG organism pathway
Organism: Klebsiella quasivariicola (Prokaryotes > Bacteria > Enterobacteria > Klebsiella)
Projected from a reference pathway through KEGG orthologs, so not all of it need apply to this organism.
Only part of this genome's gene assignments is listed here.

Reactions
5-Carboxy-2-pentenoyl-CoA => (3S)-3-Hydroxyadipyl-CoA. 5-Carboxy-2-pentenoyl-CoA + H2O <=> (3S)-3-Hydroxyadipyl-CoA (R06942, EC 4.2.1.17). Catalysed by enoyl-CoA hydratase: B8P98_15245; 3-hydroxyacyl-CoA dehydrogenase / enoyl-CoA hydratase / 3-hydroxybutyryl-CoA epimerase: B8P98_08105; 3-hydroxyacyl-CoA dehydrogenase / enoyl-CoA hydratase / 3-hydroxybutyryl-CoA epimerase / enoyl-CoA isomerase: fadB (B8P98_26540).
(3S)-3-Hydroxyadipyl-CoA => 3-Oxoadipyl-CoA. (3S)-3-Hydroxyadipyl-CoA + NAD+ <=> 3-Oxoadipyl-CoA + NADH + H+ (R06941, EC 1.1.1.35). Catalysed by 3-hydroxyacyl-CoA dehydrogenase / enoyl-CoA hydratase / 3-hydroxybutyryl-CoA epimerase: B8P98_08105; 3-hydroxyacyl-CoA dehydrogenase / enoyl-CoA hydratase / 3-hydroxybutyryl-CoA epimerase / enoyl-CoA isomerase: fadB.

The pathway described above: Caprolactam degradation - Klebsiella quasivariicola
KEGG pathway kqv00930
Class: Metabolism > Xenobiotics biodegradation and metabolism
